Organism: Noviherbaspirillum galbum. Proteins placed by automatic annotation (unreviewed entries).

Sub-pathway: 5-aminolevulinate from L-glutamyl-tRNA(Glu)
Step 1 of 2: glutamyl-tRNA reductase (EC 1.2.1.70). Genes: hemA (G3574_09270, A0A6B3SL98)
  (S)-4-amino-5-oxopentanoate + tRNA(Glu) + NADP(+) = L-glutamyl-tRNA(Glu) + NADPH + H(+) [RHEA:12344]
Step 2 of 2: glutamate-1-semialdehyde 2,1-aminomutase (EC 5.4.3.8). Genes: hemL (G3574_25525, A0A6B3SYI0)
  (S)-4-amino-5-oxopentanoate = 5-aminolevulinate [RHEA:14265]

Sub-pathway: coproporphyrinogen-III from 5-aminolevulinate
Step 1 of 4: porphobilinogen synthase (EC 4.2.1.24). Genes: hemB (G3574_10340, A0A6B3SV05)
  2 5-aminolevulinate = porphobilinogen + 2 H2O + H(+) [RHEA:24064]
Step 2 of 4: hydroxymethylbilane synthase (EC 2.5.1.61). Genes: hemC (G3574_10700, A0A6B3SV91)
  4 porphobilinogen + H2O = hydroxymethylbilane + 4 NH4(+) [RHEA:13185]
Step 3 of 4: uroporphyrinogen-III synthase (EC 4.2.1.75). Genes: G3574_10705 (A0A6B3SLA6)
  hydroxymethylbilane = uroporphyrinogen III + H2O [RHEA:18965]
Step 4 of 4: uroporphyrinogen decarboxylase (EC 4.1.1.37). Genes: hemE (G3574_20615, A0A6B3SRU5)
  uroporphyrinogen III + 4 H(+) = coproporphyrinogen III + 4 CO2 [RHEA:19865]

Sub-pathway: protoporphyrinogen-IX from coproporphyrinogen-III (AdoMet route)
Step 1 of 1: coproporphyrinogen dehydrogenase (EC 1.3.98.3). Genes: hemN (G3574_14410, A0A6B3SP43)
  coproporphyrinogen III + 2 S-adenosyl-L-methionine = protoporphyrinogen IX + 2 5'-deoxyadenosine + 2 L-methionine + 2 CO2 [RHEA:15425]

Sub-pathway: protoporphyrinogen-IX from coproporphyrinogen-III (O2 route)
Step 1 of 1: coproporphyrinogen oxidase (EC 1.3.3.3). Genes: hemF (G3574_25090, A0A6B3SZ57)
  coproporphyrinogen III + O2 + 2 H(+) = protoporphyrinogen IX + 2 CO2 + 2 H2O [RHEA:18257]

Sub-pathway: protoporphyrin-IX from protoporphyrinogen-IX
Step 1 of 1. Genes: G3574_06560 (A0A6B3SIP9)
  protoporphyrinogen IX + 3 A = protoporphyrin IX + 3 AH2 [RHEA:62000]

Pathway: protoporphyrin-IX biosynthesis (porphyrin-containing compound metabolism) in Noviherbaspirillum galbum.
